Pathway: beta-Alanine metabolism - Kocuria flava
KEGG pathway kfv00410
Organism: Kocuria flava (Prokaryotes > Bacteria > Actinomycetota > Kocuria)
Genes are placed on KEGG's reference pathway by orthology. The organism may not use every step.
Class: Metabolism > Metabolism of other amino acids

Reactions:
Propanoyl-CoA <=> Propenoyl-CoA. Propanoyl-CoA + Oxygen <=> Propenoyl-CoA + Hydrogen peroxide (R12356, EC 1.3.3.6). Catalysed by acyl-CoA oxidase: AS188_08055.
Propenoyl-CoA <=> 3-Hydroxypropionyl-CoA. 3-Hydroxypropionyl-CoA <=> Propenoyl-CoA + H2O (R03045, EC 4.2.1.17). Catalysed by enoyl-CoA hydratase: AS188_01390.
3-Oxopropanoate => Acetyl-CoA. 3-Oxopropanoate + CoA + NAD+ <=> Acetyl-CoA + CO2 + NADH + H+ (R00705, EC 1.2.1.18, 1.2.1.27). Catalysed by malonate-semialdehyde dehydrogenase (acetylating) / methylmalonate-semialdehyde dehydrogenase: AS188_02220, AS188_06730.
3-Oxopropanoate => Acetyl-CoA. 3-Oxopropanoate + CoA + NADP+ <=> Acetyl-CoA + CO2 + NADPH + H+ (R00706, EC 1.2.1.18). Catalysed by malonate-semialdehyde dehydrogenase (acetylating) / methylmalonate-semialdehyde dehydrogenase: AS188_02220, AS188_06730.
beta-Alanine <=> 3-Oxopropanoate. beta-Alanine + 2-Oxoglutarate <=> 3-Oxopropanoate + L-Glutamate (R00908, EC 2.6.1.19). Catalysed by 4-aminobutyrate aminotransferase: AS188_01315; 4-aminobutyrate aminotransferase / (S)-3-amino-2-methylpropionate transaminase / 5-aminovalerate transaminase: AS188_05905.
beta-Alanine => Pantothenate. ATP + (R)-Pantoate + beta-Alanine <=> AMP + Diphosphate + Pantothenate (R02473, EC 6.3.2.1). Catalysed by pantoate--beta-alanine ligase: AS188_06075.
L-Aspartate => beta-Alanine. L-Aspartate <=> beta-Alanine + CO2 (R00489, EC 4.1.1.11). Catalysed by aspartate 1-decarboxylase: AS188_15530.
3-Aminopropanal => beta-Alanine. 3-Aminopropanal + NAD+ + H2O <=> beta-Alanine + NADH + H+ (R00904, EC 1.2.1.3). Catalysed by aldehyde dehydrogenase (NAD+): AS188_04315, AS188_11615.
4-Aminobutyraldehyde => 4-Aminobutanoate. 4-Aminobutyraldehyde + NAD+ + H2O <=> 4-Aminobutanoate + NADH + H+ (R02549, EC 1.2.1.3). Catalysed by aldehyde dehydrogenase (NAD+): AS188_04315, AS188_11615.
